Bile acid biosynthesis in Parambassis ranga

Class: Lipid metabolism. Proteins placed by automatic annotation (unreviewed entries).

Member: cholesterol 7alpha-monooxygenase (EC 1.14.14.23). Genes: cyp7a1 (A0A6P7K408)
  cholesterol + reduced [NADPH--hemoprotein reductase] + O2 = 7alpha-hydroxycholesterol + oxidized [NADPH--hemoprotein reductase] + H2O + H(+) [RHEA:21812]
